# Multi-process regulation > TOR (Target Of Rapamycin) signalling > TORC complex > phosphatidylinositol kinase component TOR

Organism: Lotus japonicus
Source: MapMan bin assignment (PLAZA 5.0)

Genes assigned to this bin (1):
- Lj1g0008728

Identifier: 27.10.1.1
Parent bin: Multi-process regulation > TOR (Target Of Rapamycin) signalling > TORC complex
